UMP biosynthesis via salvage pathway in Ralstonia insidiosa

Class: Pyrimidine metabolism. Proteins placed by automatic annotation (unreviewed entries).

Sub-pathway: UMP from uracil
Step 1 of 1: uracil phosphoribosyltransferase (EC 2.4.2.9). Genes: upp (A9Y76_04480, A0A191ZUK2)
  UMP + diphosphate = 5-phospho-alpha-D-ribose 1-diphosphate + uracil [RHEA:13017]
